A KEGG organism pathway
Organism: Rickettsiales bacterium Ac37b (Prokaryotes > Bacteria > Alphaproteobacteria > unclassified Rickettsiales)
The steps and any description are KEGG's general ones. This genome's genes are matched to them by orthology.

## Reactions
- Nicotinate D-ribonucleotide <=> Deamino-NAD+. ATP + Nicotinate D-ribonucleotide <=> Diphosphate + Deamino-NAD+ (R03005, EC 2.7.7.1). Catalysed by bifunctional NMN adenylyltransferase/nudix hydrolase: NOVO_03110.
- Succinate semialdehyde => Succinate. Succinate semialdehyde + NAD+ + H2O <=> Succinate + NADH + H+ (R00713, EC 1.2.1.16). Catalysed by succinate-semialdehyde dehydrogenase / glutarate-semialdehyde dehydrogenase: gabD (NOVO_01840).
- Succinate semialdehyde => Succinate. Succinate semialdehyde + NADP+ + H2O <=> Succinate + NADPH + H+ (R00714, EC 1.2.1.16, 1.2.1.79). Catalysed by succinate-semialdehyde dehydrogenase / glutarate-semialdehyde dehydrogenase: gabD.
- Nicotinamide D-ribonucleotide <=> NAD+. ATP + Nicotinamide D-ribonucleotide <=> Diphosphate + NAD+ (R00137, EC 2.7.7.1). Catalysed by bifunctional NMN adenylyltransferase/nudix hydrolase: NOVO_03110.
- NAD+ => NADP+. ATP + NAD+ <=> ADP + NADP+ (R00104, EC 2.7.1.23). Catalysed by NAD+ kinase: ppnK (NOVO_08890).
- NAD+ <=> NADP+. NADPH + NAD+ + H+ <=> NADP+ + NADH + H+ (R13176, EC 7.1.1.1). Catalysed by proton-translocating NAD(P)+ transhydrogenase subunit alpha: NOVO_03310, pntAA (NOVO_03315); proton-translocating NAD(P)+ transhydrogenase subunit beta: pntB (NOVO_03305).
- Nicotinamide D-ribonucleotide <=> Nicotinamide. Nicotinamide D-ribonucleotide + Diphosphate <=> Nicotinamide + 5-Phospho-alpha-D-ribose 1-diphosphate (R01271, EC 2.4.2.12). Catalysed by nicotinamide phosphoribosyltransferase: NOVO_03105.

This pathway is Nicotinate and nicotinamide metabolism - Rickettsiales bacterium Ac37b.
KEGG pathway rbt00760
Class: Metabolism > Metabolism of cofactors and vitamins
